A KEGG organism pathway
Organism: Methanolobus psychrophilus (Prokaryotes > Archaea > Methanobacteriota > Methanolobus)
Projected from a reference pathway through KEGG orthologs, so not all of it need apply to this organism.

Reaction sequence 1
1) L-Glutamine => Carbamoyl phosphate. 2 ATP + L-Glutamine + HCO3- + H2O <=> 2 ADP + Orthophosphate + L-Glutamate + Carbamoyl phosphate (R00575, EC 6.3.5.5). Catalysed by carbamoyl-phosphate synthase large subunit: Mpsy_2361, carB (Mpsy_2934); carbamoyl-phosphate synthase small subunit: Mpsy_2935.
2) Carbamoyl phosphate => N-Carbamoyl-L-aspartate. Carbamoyl phosphate + L-Aspartate <=> Orthophosphate + N-Carbamoyl-L-aspartate (R01397, EC 2.1.3.2). Catalysed by aspartate carbamoyltransferase catalytic subunit: pyrB (Mpsy_1397); aspartate carbamoyltransferase regulatory subunit: Mpsy_1398.
3) N-Carbamoyl-L-aspartate <=> (S)-Dihydroorotate. (S)-Dihydroorotate + H2O <=> N-Carbamoyl-L-aspartate (R01993, EC 3.5.2.3). Catalysed by dihydroorotase: Mpsy_1478.
4) (S)-Dihydroorotate <=> Orotate. (S)-Dihydroorotate + NAD+ <=> Orotate + H+ + NADH (R01869, EC 1.3.1.14). Catalysed by dihydroorotate dehydrogenase electron transfer subunit: Mpsy_2485; dihydroorotate dehydrogenase (NAD+) catalytic subunit: Mpsy_2486.
5) Orotate + 5-Phospho-alpha-D-ribose 1-diphosphate <=> Orotidine 5'-phosphate. Orotidine 5'-phosphate + Diphosphate <=> Orotate + 5-Phospho-alpha-D-ribose 1-diphosphate (R01870, EC 2.4.2.10). Catalysed by orotate phosphoribosyltransferase: Mpsy_1081.
6) Orotidine 5'-phosphate => UMP. Orotidine 5'-phosphate <=> UMP + CO2 (R00965, EC 4.1.1.23). Catalysed by orotidine-5'-phosphate decarboxylase: Mpsy_0916.

Reaction sequence 2
1) UMP <=> UDP. ATP + UMP <=> ADP + UDP (R00158, EC 2.7.4.22). Catalysed by uridylate kinase: pyrH (Mpsy_1927).
2) UDP <=> UTP. ATP + UDP <=> ADP + UTP (R00156, EC 2.7.4.6). Catalysed by nucleoside-diphosphate kinase: ndk (Mpsy_2860).
3) UTP => CTP. ATP + UTP + Ammonia <=> ADP + Orthophosphate + CTP (R00571, EC 6.3.4.2). Catalysed by CTP synthase: pyrG (Mpsy_2605). Alternatively: ATP + UTP + L-Glutamine + H2O <=> ADP + Orthophosphate + CTP + L-Glutamate (R00573, EC 6.3.4.2). Catalysed by CTP synthase: pyrG.
4) CTP <=> CDP. ATP + CDP <=> ADP + CTP (R00570, EC 2.7.4.6). Catalysed by nucleoside-diphosphate kinase: ndk.

Reaction sequence 3 (genes listed for only part of it)
1) UDP => dUDP. Reaction R02018. No gene is listed for this step.
2) dUDP <=> dUTP. ATP + dUDP <=> ADP + dUTP (R02331, EC 2.7.4.6). Catalysed by nucleoside-diphosphate kinase: ndk.
3) dUTP => dUMP. dUTP + H2O <=> dUMP + Diphosphate (R02100, EC 3.6.1.23). Catalysed by dUTP diphosphatase: Mpsy_1445.
4) dUMP => dTMP. dUMP + 5,10-Methylenetetrahydrofolate <=> Dihydrofolate + dTMP (R02101, EC 2.1.1.45). Catalysed by thymidylate synthase: thyA (Mpsy_2834).
5) dTMP => dTDP. ATP + dTMP <=> ADP + dTDP (R02094, EC 2.7.4.9). Catalysed by dTMP kinase: tmk (Mpsy_1298).
6) dTDP <=> dTTP. ATP + dTDP <=> ADP + dTTP (R02093, EC 2.7.4.6). Catalysed by nucleoside-diphosphate kinase: ndk.

Further reactions
UMP => Uridine. UMP + H2O <=> Uridine + Orthophosphate (R00963, EC 3.1.3.5). Catalysed by 5'/3'-nucleotidase: surE (Mpsy_2337).
UMP => Uracil. UMP + Orthophosphate <=> Uracil + D-Ribose 1,5-bisphosphate (R10838, EC 2.4.2.57). Catalysed by AMP phosphorylase: Mpsy_0111.
dUMP => dUDP. ATP + dUMP <=> ADP + dUDP (R02098, EC 2.7.4.9). Catalysed by dTMP kinase: tmk.
dUMP => Deoxyuridine. dUMP + H2O <=> Deoxyuridine + Orthophosphate (R02102, EC 3.1.3.5). Catalysed by 5'/3'-nucleotidase: surE.
dTMP => Thymidine. dTMP + H2O <=> Thymidine + Orthophosphate (R01569, EC 3.1.3.5). Catalysed by 5'/3'-nucleotidase: surE.
dTTP => dTMP. dTTP + H2O <=> dTMP + Diphosphate (R11323, EC 3.6.1.-). Catalysed by nucleoside triphosphate pyrophosphatase: Mpsy_0342.
UTP => UMP. UTP + H2O <=> UMP + Diphosphate (R00662, EC 3.6.1.-). Catalysed by nucleoside triphosphate pyrophosphatase: Mpsy_0342.
UTP => dUTP. UTP + Formate <=> dUTP + CO2 + H2O (R11635, EC 1.1.98.6). Catalysed by ribonucleoside-triphosphate reductase (formate): Mpsy_2210.
CTP => CMP. CTP + H2O <=> CMP + Diphosphate (R00515, EC 3.6.1.-). Catalysed by nucleoside triphosphate pyrophosphatase: Mpsy_0342.
Cytosine => Uracil. Cytosine + H2O <=> Uracil + Ammonia (R00974, EC 3.5.4.1). Catalysed by cytosine/creatinine deaminase: codA (Mpsy_2481).
Cytidine => CMP. ATP + Cytidine <=> ADP + CMP (R00513, EC 2.7.1.213). Catalysed by nucleoside kinase: Mpsy_3162.
CMP => Cytidine. CMP + H2O <=> Cytidine + Orthophosphate (R00511, EC 3.1.3.5). Catalysed by 5'/3'-nucleotidase: surE.
CMP <=> CDP. ATP + CMP <=> ADP + CDP (R00512, EC 2.7.4.25). Catalysed by CMP/dCMP kinase: Mpsy_1120.
CMP => Cytosine. CMP + Orthophosphate <=> Cytosine + D-Ribose 1,5-bisphosphate (R10837, EC 2.4.2.57). Catalysed by AMP phosphorylase: Mpsy_0111.
dCDP <=> dCTP. ATP + dCDP <=> ADP + dCTP (R02326, EC 2.7.4.6). Catalysed by nucleoside-diphosphate kinase: ndk.
dCMP => dUMP. dCMP + H2O <=> dUMP + Ammonia (R01663, EC 3.5.4.12). Catalysed by dCMP deaminase: Mpsy_2174.
dCMP => Deoxycytidine. dCMP + H2O <=> Deoxycytidine + Orthophosphate (R01664, EC 3.1.3.5). Catalysed by 5'/3'-nucleotidase: surE.
dCMP <=> dCDP. ATP + dCMP <=> ADP + dCDP (R01665, EC 2.7.4.25). Catalysed by CMP/dCMP kinase: Mpsy_1120.
2'-Deoxy-5-hydroxymethylcytidine-5'-diphosphate => 2'-Deoxy-5-hydroxymethylcytidine-5'-triphosphate. 2'-Deoxy-5-hydroxymethylcytidine-5'-diphosphate + ATP <=> 2'-Deoxy-5-hydroxymethylcytidine-5'-triphosphate + ADP (R00139, EC 2.7.4.6). Catalysed by nucleoside-diphosphate kinase: ndk.
CTP => dCTP. CTP + Formate <=> dCTP + CO2 + H2O (R11636, EC 1.1.98.6). Catalysed by ribonucleoside-triphosphate reductase (formate): Mpsy_2210.
5-Methylcytosine => Thymine. 5-Methylcytosine + H2O <=> Thymine + Ammonia (R01411, EC 3.5.4.1). Catalysed by cytosine/creatinine deaminase: codA.
3'-UMP => Uridine. 3'-UMP + H2O <=> Uridine + Orthophosphate (R01877, EC 3.1.3.6). Catalysed by 5'/3'-nucleotidase: surE.
3'-CMP => Cytidine. 3'-CMP + H2O <=> Cytidine + Orthophosphate (R02370, EC 3.1.3.6). Catalysed by 5'/3'-nucleotidase: surE.

Compounds on the reference map, across all species
UDP; DNA; RNA; CMP; CTP; L-Glutamine; UTP; Urea; beta-Alanine; UMP; Uracil; CDP; 5-Phospho-alpha-D-ribose 1-diphosphate; Carbamoyl phosphate; Thymine; Thymidine; 3-Oxopropanoate; dCMP; Orotate; Uridine; (S)-Dihydroorotate; dTDP; dTMP; dUMP; Cytosine; Malonate; 5,6-Dihydrouracil; N-Carbamoyl-L-aspartate; dCTP; dTTP; dUTP; Cytidine; Deoxyuridine; 2-Deoxy-D-ribose 1-phosphate; dCDP; Barbiturate; Deoxycytidine; 3-Hydroxypropanoate; Orotidine 5'-phosphate; Pseudouridine 5'-phosphate; (R)-3-Amino-2-methylpropanoate; dUDP; 3'-UMP; Carbamate; Pseudouridine; Methylmalonate; 2',3'-Cyclic CMP; 2',3'-Cyclic UMP; 5-Methylcytosine; 3-Ureidopropionate; 5-Hydroxymethyldeoxycytidylate; 5-Methylbarbiturate; 3'-CMP; P1,P4-Bis(5'-uridyl) tetraphosphate; 2'-Deoxy-5-hydroxymethylcytidine-5'-diphosphate; 2'-Deoxy-5-hydroxymethylcytidine-5'-triphosphate; 3-Oxo-3-ureidopropanoate; (Z)-3-Ureidoacrylate peracid; (Z)-3-Peroxyaminoacrylate; Aminoacrylate; Ureidoacrylate; 3-Oxo-3-ureidoisobutyrate; (R)-5,6-Dihydrothymine; (R)-3-Ureidoisobutyrate

This pathway is Pyrimidine metabolism - Methanolobus psychrophilus.
KEGG pathway mpy00240
Class: Metabolism > Nucleotide metabolism

Modules complete in this genome
De novo pyrimidine biosynthesis, glutamine (+ PRPP) => UMP (M00051)
Pyrimidine ribonucleotide biosynthesis, UMP => UDP/UTP,CDP/CTP (M00052)
Pentose bisphosphate pathway (nucleoside degradation), archaea, nucleoside/NMP => 3-PGA/glycerone phosphate (M00968)

Related pathways
Pentose phosphate pathway; Arginine biosynthesis; Alanine, aspartate and glutamate metabolism; Valine, leucine and isoleucine degradation; beta-Alanine metabolism
